FAD biosynthesis in Mycoplasma phocoeninasale

Class: Cofactor biosynthesis. Proteins placed by automatic annotation (unreviewed entries).

Sub-pathway: FAD from FMN
Step 1 of 1: FAD synthase (EC 2.7.7.2). Genes: HGG64_00015 (A0A858U0Z5)
  FMN + ATP + H(+) = FAD + diphosphate [RHEA:17237]
